Amino acid metabolism > biosynthesis > aspartate family > asparagine > glutamine-dependent asparagine synthetase
Durio zibethinus, MapMan bin assignment (PLAZA 5.0)

Identifier: 4.1.2.1.1
Parent bin: Amino acid metabolism > biosynthesis > aspartate family > asparagine

Genes assigned to this bin (4):
Duzib147G0496, Duzib150G1655, Duzib168G1826, Duzib170G0147
